Lus10010630.g targets
Linum usitatissimum, PlantRegMap

Targets with a motif in a conserved element (157):
Lus10021793.g, Lus10035373.g, Lus10001670.g, Lus10002128.g, Lus10001676.g, Lus10009880.g, Lus10008224.g, Lus10033194.g, Lus10039798.g, Lus10039338.g, Lus10017915.g, Lus10040677.g, Lus10035685.g, Lus10029509.g, Lus10006301.g, Lus10017334.g, Lus10002129.g, Lus10020020.g, Lus10007124.g, Lus10003743.g, Lus10037214.g, Lus10034206.g, Lus10009275.g, Lus10019845.g, Lus10025835.g,
Lus10031996.g, Lus10015908.g, Lus10016566.g, Lus10036397.g, Lus10040679.g, Lus10012284.g, Lus10040836.g, Lus10042456.g, Lus10036783.g, Lus10020120.g, Lus10015891.g, Lus10031614.g, Lus10041251.g, Lus10027331.g, Lus10040599.g, Lus10042606.g, Lus10039831.g, Lus10018955.g, Lus10016938.g, Lus10014339.g, Lus10042530.g, Lus10005470.g, Lus10023372.g, Lus10001743.g, Lus10032376.g,
Lus10010657.g, Lus10039137.g, Lus10023636.g, Lus10016916.g, Lus10043122.g, Lus10004170.g, Lus10024084.g, Lus10032882.g, Lus10002865.g, Lus10011270.g, Lus10006740.g, Lus10032435.g, Lus10002469.g, Lus10021957.g, Lus10032628.g, Lus10039185.g, Lus10041695.g, Lus10005214.g, Lus10034411.g, Lus10001586.g, Lus10041617.g, Lus10039580.g, Lus10022278.g, Lus10008545.g, Lus10032291.g,
Lus10037489.g, Lus10013874.g, Lus10041636.g, Lus10031202.g, Lus10034787.g, Lus10004496.g, Lus10017028.g, Lus10005004.g, Lus10039176.g, Lus10022704.g, Lus10013106.g, Lus10005499.g, Lus10009387.g, Lus10023061.g, Lus10011166.g, Lus10038280.g, Lus10022703.g, Lus10012233.g, Lus10020094.g, Lus10016977.g, Lus10041865.g, Lus10043107.g, Lus10015371.g, Lus10026923.g, Lus10001610.g,
Lus10004076.g, Lus10029905.g, Lus10013761.g, Lus10012767.g, Lus10014738.g, Lus10024527.g, Lus10032934.g, Lus10035844.g, Lus10006715.g, Lus10004583.g, Lus10033291.g, Lus10019634.g, Lus10041235.g, Lus10003656.g, Lus10040395.g, Lus10002171.g, Lus10022884.g, Lus10005325.g, Lus10001000.g, Lus10014144.g, Lus10040396.g, Lus10036849.g, Lus10036784.g, Lus10018596.g, Lus10021301.g,
Lus10018541.g, Lus10016413.g, Lus10026760.g, Lus10042033.g, Lus10016669.g, Lus10028890.g, Lus10030978.g, Lus10035587.g, Lus10029709.g, Lus10036258.g, Lus10014270.g, Lus10032434.g, Lus10011818.g, Lus10013224.g, Lus10003701.g, Lus10019382.g, Lus10020442.g, Lus10034157.g, Lus10008355.g, Lus10025177.g, Lus10036850.g, Lus10034134.g, Lus10005504.g, Lus10024936.g, Lus10012367.g,
Lus10040779.g, Lus10002548.g, Lus10020613.g, Lus10016915.g, Lus10023826.g, Lus10033292.g, Lus10030693.g
